Tricarboxylic acid cycle in Lacticaseibacillus paracasei ATCC 334

Class: Carbohydrate metabolism. Proteins placed by automatic annotation (unreviewed entries).

Sub-pathway: (S)-malate from fumarate
Step 1 of 1: fumarate hydratase (EC 4.2.1.2). Genes: fumC (LSEI_2410, Q035H4)
  (S)-malate = fumarate + H2O [RHEA:12460]
